Organism: Canis lupus familiaris
Source: Rat Genome Database Pathway Ontology annotations
Evidence codes: ISO sequence orthology

Genes annotated directly (18):
- ACAT2 (acetyl-CoA acetyltransferase 2): ISO from SMPDB; ISO PMID:16876788
- CYP51A1 (cytochrome P450 family 51 subfamily A member 1): ISO from SMPDB; ISO PMID:12668600; ISO PMID:7581240
- DHCR24 (24-dehydrocholesterol reductase): ISO from SMPDB; ISO PMID:12668600
- DHCR7 (7-dehydrocholesterol reductase): ISO PMID:12668600; ISO PMID:9831636
- EBP (EBP cholestenol delta-isomerase): ISO from SMPDB; ISO PMID:12668600
- FDFT1 (farnesyl-diphosphate farnesyltransferase 1): ISO from SMPDB; ISO PMID:16440058; ISO PMID:16876788
- FDPS (farnesyl diphosphate synthase): ISO from SMPDB; ISO PMID:16876788
- HMGCR (3-hydroxy-3-methylglutaryl-CoA reductase): ISO from SMPDB; ISO PMID:16876788
- HMGCS1 (3-hydroxy-3-methylglutaryl-CoA synthase 1): ISO from SMPDB; ISO PMID:16876788
- IDI1 (isopentenyl-diphosphate delta isomerase 1): ISO from SMPDB; ISO PMID:16876788
- LBR (lamin B receptor): ISO PMID:12668600
- LSS (lanosterol synthase): ISO from SMPDB; ISO PMID:1429550; ISO PMID:16876788
- MVD (mevalonate diphosphate decarboxylase): ISO from SMPDB; ISO PMID:16876788
- MVK (mevalonate kinase): ISO from SMPDB; ISO PMID:16876788
- NSDHL (NAD(P) dependent 3-beta-hydroxysteroid dehydrogenase NSDHL): ISO from SMPDB; ISO PMID:12668600
- PMVK (phosphomevalonate kinase): ISO from SMPDB; ISO PMID:16876788
- SC5D (sterol-C5-desaturase): ISO from SMPDB; ISO PMID:12668600; ISO PMID:7961720
- SQLE (squalene epoxidase): ISO from SMPDB; ISO PMID:16876788

Genes annotated directly: ISO from SMPDB (6):
- GGPS1 (geranylgeranyl diphosphate synthase 1)
- HSD17B7 (hydroxysteroid 17-beta dehydrogenase 7)
- LIPA (lipase A, lysosomal acid type)
- MSMO1 (methylsterol monooxygenase 1)
- SOAT1 (sterol O-acyltransferase 1)
- TM7SF2 (transmembrane 7 superfamily member 2)

Pathway: cholesterol biosynthetic pathway
Those metabolic reactions involved in the synthesis of cholesterol, an essential sterol component of mammalian cell membrane. Cholesterol is the precursor of all steroid hormones.
Identifier: PW:0000454
Parent terms: is a steroid biosynthetic pathway; is a cholesterol metabolic pathway
